MapMan bin: Cell wall organisation > lignin > monolignol biosynthesis > p-coumaroyl shikimate/quinate 3'-hydroxylase (C3'H)
Species: Zea mays
Database: MapMan bin assignment (PLAZA 5.0)
Identifier: 21.6.1.2
Parent bin: Cell wall organisation > lignin > monolignol biosynthesis

Genes assigned to this bin (2):
- LOC100191539 (putative cytochrome P450 superfamily protein)
- LOC100274274 (putative cytochrome P450 superfamily protein)
